Ribosome - Allomeiothermus silvanus
KEGG pathway msv03010
Organism: Allomeiothermus silvanus (Prokaryotes > Bacteria > Deinococcota > Allomeiothermus)
Genes are placed on KEGG's reference pathway by orthology. The organism may not use every step.
Class: Genetic Information Processing > Translation

## Genes
  Mesil_R0001: 16S ribosomal RNA [K01977]
  Mesil_R0053: 16S ribosomal RNA [K01977]
  Mesil_R0006: 23S ribosomal RNA [K01980]
  Mesil_R0056: 23S ribosomal RNA [K01980]
  Mesil_R0007: 5S ribosomal RNA [K01985]
  Mesil_R0055: 5S ribosomal RNA [K01985]
  Mesil_0117: RNA binding S1 domain protein [K02945]
  Mesil_1966: ribosomal protein S2 [K02967]
  Mesil_2901: ribosomal protein S3 [K02982]
  Mesil_2880: ribosomal protein S4 [K02986]
  Mesil_2890: ribosomal protein S5 [K02988]
  Mesil_0827: ribosomal protein S6 [K02990]
  Mesil_2911: ribosomal protein S7 [K02992]
  Mesil_2893: ribosomal protein S8 [K02994]
  Mesil_1940: ribosomal protein S9 [K02996]
  Mesil_2908: ribosomal protein S10 [K02946]
  Mesil_2881: 30S ribosomal protein S11 [K02948]
  Mesil_2912: ribosomal protein S12 [K02950]
  Mesil_2882: 30S ribosomal protein S13 [K02952]
  Mesil_2894: ribosomal protein S14 [K02954]
  Mesil_2018: ribosomal protein S15 [K02956]
  Mesil_2278: ribosomal protein S16 [K02959]
  Mesil_2898: 30S ribosomal protein S17 [K02961]
  Mesil_0829: ribosomal protein S18 [K02963]
  Mesil_2903: ribosomal protein S19 [K02965]
  Mesil_0947: ribosomal protein S20 [K02968]
  Mesil_2685: ribosomal protein L1 [K02863]
  Mesil_2904: ribosomal protein L2 [K02886]
  Mesil_2907: 50S ribosomal protein L3 [K02906]
  Mesil_2906: ribosomal protein L4/L1e [K02926]
  Mesil_2895: ribosomal protein L5 [K02931]
  Mesil_2892: ribosomal protein L6 [K02933]
  Mesil_0830: ribosomal protein L9 [K02939]
  Mesil_2676: ribosomal protein L10 [K02864]
  Mesil_2686: ribosomal protein L11 [K02867]
  Mesil_2675: ribosomal protein L7/L12 [K02935]
  Mesil_1941: ribosomal protein L13 [K02871]
  Mesil_2897: ribosomal protein L14 [K02874]
  Mesil_2888: ribosomal protein L15 [K02876]
  Mesil_2900: ribosomal protein L16 [K02878]
  Mesil_2878: ribosomal protein L17 [K02879]
  Mesil_2891: ribosomal protein L18 [K02881]
  Mesil_2274: ribosomal protein L19 [K02884]
  Mesil_1253: ribosomal protein L20 [K02887]
  Mesil_0749: ribosomal protein L21 [K02888]
  Mesil_2902: ribosomal protein L22 [K02890]
  Mesil_2905: Ribosomal protein L25/L23 [K02892]
  Mesil_2896: ribosomal protein L24 [K02895]
  Mesil_0664: ribosomal 5S rRNA E-loop binding protein Ctc/L25/TL5 [K02897]
  Mesil_0750: ribosomal protein L27 [K02899]
  Mesil_3015: ribosomal protein L28 [K02902]
  Mesil_2899: ribosomal protein L29 [K02904]
  Mesil_2889: ribosomal protein L30 [K02907]
  Mesil_2209: ribosomal protein L31 [K02909]
  Mesil_2559: ribosomal protein L32 [K02911]
  Mesil_2689: ribosomal protein L33 [K02913]
  Mesil_1540: ribosomal protein L34 [K02914]
  Mesil_1252: ribosomal protein L35 [K02916]
  Mesil_2883: ribosomal protein L36 [K02919]
